Organism: Formosimonas limnophila. Proteins placed by automatic annotation (unreviewed entries).

Member: glycerol-3-phosphate dehydrogenase [NAD(P)(+)] (EC 1.1.1.94); glycerol-3-phosphate dehydrogenase (NAD(+)) (EC 1.1.1.8). Genes: gpsA (GCM10009007_17070, A0A8J3CN87)
  sn-glycerol 3-phosphate + NAD(+) = dihydroxyacetone phosphate + NADH + H(+) [RHEA:11092]
  sn-glycerol 3-phosphate + NADP(+) = dihydroxyacetone phosphate + NADPH + H(+) [RHEA:11096]

Pathway: glycerophospholipid metabolism (membrane lipid metabolism) in Formosimonas limnophila.
